Lyases: carbon-carbon lyases (EC 4.1) in the metabolic network rhea_SHIDS of Shigella dysenteriae serotype 1 (strain Sd197)

- 3-dehydro-L-gulonate-6-phosphate decarboxylase: 3-dehydro-L-gulonate 6-phosphate + H(+) <=> L-xylulose 5-phosphate + CO2 [generic compartment 1]. Genes: SDY_4365. EC 4.1.1.85
- phosphoenolpyruvate carboxykinase (ATP): ADP + CO2 + phosphoenolpyruvate <=> ATP + oxaloacetate [generic compartment 1]. Genes: SDY_3673. EC 4.1.1.49
- uroporphyrinogen decarboxylase: 4 CO2 + coproporphyrinogen III <=> 4 H(+) + uroporphyrinogen III [generic compartment 1]. Genes: SDY_3729. EC 4.1.1.37
- phosphomethylpyrimidine synthase: 5'-deoxyadenosine + 4-amino-2-methyl-5-(phosphooxymethyl)pyrimidine + 3 H(+) + formate + CO + L-methionine <=> 5-amino-1-(5-phospho-beta-D-ribosyl)imidazole + S-adenosyl-L-methionine [generic compartment 1]. Genes: SDY_3732. EC 4.1.99.17
- phosphoenolpyruvate carboxylase: hydrogencarbonate + phosphoenolpyruvate <=> oxaloacetate + phosphate [generic compartment 1]. Genes: SDY_3791. EC 4.1.1.31
- 3,4-dihydroxy-2-butanone-4-phosphate synthase: D-ribulose 5-phosphate <=> H(+) + (2S)-2-hydroxy-3-oxobutyl phosphate + formate [generic compartment 1]. Genes: SDY_3226. EC 4.1.99.12
- phosphatidylserine decarboxylase: a 1,2-diacyl-sn-glycero-3-phospho-L-serine <=> a 1,2-diacyl-sn-glycero-3-phosphoethanolamine + CO2 [generic compartment 1]. Genes: SDY_4432. EC 4.1.1.65
- N-acetylneuraminate lyase: aldehydo-N-acetyl-D-mannosamine + pyruvate <=> aceneuramate [generic compartment 1]. Genes: SDY_3400. EC 4.1.3.3
- 4-hydroxy-3-polyprenylbenzoate decarboxylase: a 4-hydroxy-3-(all-trans-polyprenyl)benzoate <=> a 2-(all-trans-polyprenyl)phenol + CO2 [generic compartment 1]. Genes: SDY_3902. EC 4.1.1.98
- GTP 3',8-cyclase: (8S)-3',8-cyclo-7,8-dihydroguanosine 5'-triphosphate + 5'-deoxyadenosine + A + L-methionine <=> GTP + AH2 + S-adenosyl-L-methionine [generic compartment 1]. Genes: SDY_0825. EC 4.1.99.22
- orotidine-5'-phosphate decarboxylase: orotidine 5'-phosphate + H(+) <=> UMP + CO2 [generic compartment 1]. Genes: SDY_1357. EC 4.1.1.23
- 2-dehydro-3-deoxyglucarate aldolase: 2-dehydro-3-deoxy-D-glucarate <=> pyruvate + 2-hydroxy-3-oxopropanoate [generic compartment 1]. Genes: SDY_3320. EC 4.1.2.20
- 2-dehydro-3-deoxyglucarate aldolase: 5-dehydro-4-deoxy-D-glucarate <=> pyruvate + 2-hydroxy-3-oxopropanoate [generic compartment 1]. Genes: SDY_3320. EC 4.1.2.20
- 2-keto-3-deoxy-L-rhamnonate aldolase: 2-dehydro-3-deoxy-L-rhamnonate <=> (S)-lactaldehyde + pyruvate [generic compartment 1]. Genes: SDY_2440. EC 4.1.2.53
- tagatose-bisphosphate aldolase: D-tagatofuranose 1,6-bisphosphate <=> D-glyceraldehyde 3-phosphate + dihydroxyacetone phosphate [generic compartment 1]. Genes: SDY_2269. EC 4.1.2.40
- deoxyribose-phosphate aldolase: D-glyceraldehyde 3-phosphate + acetaldehyde <=> 2-deoxy-D-ribose 5-phosphate [generic compartment 1]. Genes: SDY_4641. EC 4.1.2.4
- rhamnulose-1-phosphate aldolase: L-rhamnulose 1-phosphate <=> (S)-lactaldehyde + dihydroxyacetone phosphate [generic compartment 1]. Genes: SDY_3844. EC 4.1.2.19
- adenosylmethionine decarboxylase: S-adenosyl 3-(methylsulfanyl)propylamine + CO2 <=> S-adenosyl-L-methionine + H(+) [generic compartment 1]. Genes: SDY_0027. EC 4.1.1.50
- aspartate 1-decarboxylase: L-aspartate + H(+) <=> CO2 + beta-alanine [generic compartment 1]. Genes: SDY_0041. EC 4.1.1.11
- chorismate lyase: 4-hydroxybenzoate + pyruvate <=> chorismate [generic compartment 1]. Genes: SDY_4535. EC 4.1.3.40
